Cholesterol metabolism in Olsenella profusa F019501
Subsystem of AGORA2 Olsenella profusa F019501, a genome-scale metabolic model of Olsenella profusa F019501, version 2.01. It holds 3 reactions and 2 genes.
Reactions are grouped by the subsystem they have in other AGORA2 strains.

1. Dimethylallyltranstransferase, EC 2.5.1.1
   Dimethylallyl diphosphate + Isopentenyl diphosphate → Geranyl diphosphate + Diphosphate  (cytoplasm)
   Genes: unknown gene and g.207382.CDS.90 and unknown genes
   Rhea 22411; KEGG R01658; MetaNetX MNXR97512

2. Geranyltranstransferase, EC 2.5.1.10
   Geranyl diphosphate + Isopentenyl diphosphate → Farnesyl diphosphate + Diphosphate  (cytoplasm)
   Genes: unknown genes and g.207382.CDS.90
   Rhea 19364; KEGG R02003; MetaNetX MNXR99634

3. Farnesyltranstransferase, EC 2.5.1.29
   Farnesyl diphosphate + Isopentenyl diphosphate → 2-trans,6-trans,10-trans-geranylgeranyl diphosphate(3-) + Diphosphate  (cytoplasm)
   Genes: g.207382.CDS.463
   MetaNetX MNXR55435